CTP biosynthesis via de novo pathway in Acidihalobacter prosperus

Class: Pyrimidine metabolism. Proteins placed by automatic annotation (unreviewed entries).

Sub-pathway: UDP from UMP (UMPK route)
Step 1 of 1: UMP kinase (EC 2.7.4.22). Genes: pyrH (Thpro_020759, A0A1A6C907)
  UMP + ATP = UDP + ADP [RHEA:24400]

Sub-pathway: CTP from UDP
Step 2 of 2: CTP synthase (glutamine hydrolyzing) (EC 6.3.4.2). Genes: pyrG (Thpro_020375, A0A1A6C7Y6)
  UTP + L-glutamine + ATP + H2O = CTP + L-glutamate + ADP + phosphate + 2 H(+) [RHEA:26426]
  UTP + NH4(+) + ATP = CTP + ADP + phosphate + 2 H(+) [RHEA:16597]
  L-glutamine + H2O = L-glutamate + NH4(+) [RHEA:15889]
